A KEGG organism pathway
Organism: Bos mutus (wild yak) (Eukaryotes > Animals > Mammals > Artiodactyla)
Genes are placed on KEGG's reference pathway by orthology. The organism may not use every step.

Genes
  102271063: membrane cofactor protein [K04007]
  102279256: membrane cofactor protein [K04007]
  CD46 (102279542): membrane cofactor protein isoform X1 [K04007]
  CD80 (102277340): T-lymphocyte activation antigen CD80 isoform X1 [K05412]
  CD86 (102275701): T-lymphocyte activation antigen CD86 isoform X1 [K05413]
  CXADR (102270965): coxsackievirus and adenovirus receptor isoform X1 [K06788]

This pathway is Virion - Adenovirus - Bos mutus (wild yak).
KEGG pathway bom03267
Class: Genetic Information Processing > Information processing in viruses
